# DNA damage response > DNA damage sensing and signalling > DNA damage checkpoint activation > checkpoint activation factor (MEI1)

Organism: Zea mays
Source: MapMan bin assignment (PLAZA 5.0)

Genes assigned to this bin (1):
- LOC103646962 (DNA topoisomerase 2-binding protein 1)

Identifier: 14.1.3.4
Parent bin: DNA damage response > DNA damage sensing and signalling > DNA damage checkpoint activation
